Organism: Strongyloides venezuelensis. Proteins placed by automatic annotation (unreviewed entries).

Other members. Genes: A0A0K0EUW5, A0A0K0F1S6

Pathway: sulfate assimilation (sulfur metabolism) in Strongyloides venezuelensis.
